Fe-Mo cofactor biosynthesis in Pseudobacteroides cellulosolvens ATCC 35603 = DSM 2933

Class: Cofactor biosynthesis. Proteins placed by automatic annotation (unreviewed entries).

Other members. Genes: Bccel_2301 (A0A0L6JML3), Bccel_5335 (A0A0L6JW45), Bccel_5334 (A0A0L6JX83)
